Organism: Lupinus albus
Source: MapMan bin assignment (PLAZA 5.0)

Microtubular network (205):
Lalb_Chr16g0391151, Lalb_Chr04g0255801, Lalb_Chr18g0043961, Lalb_Chr20g0121251, Lalb_Chr08g0242511, Lalb_Chr07g0189011, Lalb_Chr21g0316671, Lalb_Chr16g0379861, Lalb_Chr09g0324901, Lalb_Chr21g0312151, Lalb_Chr05g0225171, Lalb_Chr09g0323381, Lalb_Chr16g0390001, Lalb_Chr16g0390011, Lalb_Chr02g0141071, Lalb_Chr20g0113961, Lalb_Chr07g0178631, Lalb_Chr25g0287231, Lalb_Chr05g0218761, Lalb_Chr02g0153221, Lalb_Chr13g0295081, Lalb_Chr04g0253441, Lalb_Chr23g0267251, Lalb_Chr05g0224741, Lalb_Chr04g0260541,
Lalb_Chr24g0398701, Lalb_Chr06g0172451, Lalb_Chr05g0224751, Lalb_Chr21g0305061, Lalb_Chr05g0216301, Lalb_Chr25g0283761, Lalb_Chr05g0214681, Lalb_Chr21g0312291, Lalb_Chr18g0048011, Lalb_Chr05g0226321, Lalb_Chr16g0376251, Lalb_Chr03g0039161, Lalb_Chr16g0381571, Lalb_Chr12g0202911, Lalb_Chr01g0009411, Lalb_Chr08g0245691, Lalb_Chr17g0343731, Lalb_Chr12g0196621, Lalb_Chr14g0368071, Lalb_Chr07g0177961, Lalb_Chr02g0150401, Lalb_Chr02g0157941, Lalb_Chr15g0077551, Lalb_Chr10g0104791, Lalb_Chr14g0373341,
Lalb_Chr08g0244091, Lalb_Chr06g0161151, Lalb_Chr19g0128161, Lalb_Chr02g0148571, Lalb_Chr09g0329391, Lalb_Chr16g0378721, Lalb_Chr06g0168111, Lalb_Chr11g0062061, Lalb_Chr02g0146561, Lalb_Chr15g0082391, Lalb_Chr16g0391741, Lalb_Chr09g0325901, Lalb_Chr04g0261761, Lalb_Chr07g0181401, Lalb_Chr18g0060111, Lalb_Chr21g0311041, Lalb_Chr15g0088851, Lalb_Chr20g0111241, Lalb_Chr15g0077071, Lalb_Chr03g0025351, Lalb_Chr17g0344541, Lalb_Chr01g0002261, Lalb_Chr12g0205221, Lalb_Chr18g0051651, Lalb_Chr25g0285251,
Lalb_Chr23g0265151, Lalb_Chr20g0113831, Lalb_Chr09g0321011, Lalb_Chr16g0383241, Lalb_Chr08g0231051, Lalb_Chr23g0278261, Lalb_Chr18g0045951, Lalb_Chr14g0368511, Lalb_Chr21g0317601, Lalb_Chr17g0343651, Lalb_Chr24g0397921, Lalb_Chr14g0366051, Lalb_Chr14g0372531, Lalb_Chr09g0321871, Lalb_Chr04g0250961, Lalb_Chr14g0365641, Lalb_Chr09g0328141, Lalb_Chr04g0259551, Lalb_Chr04g0260531, Lalb_Chr02g0154841, Lalb_Chr19g0128151, Lalb_Chr01g0006161, Lalb_Chr02g0144891, Lalb_Chr07g0191411, Lalb_Chr15g0078381,
Lalb_Chr16g0379071, Lalb_Chr24g0397601, Lalb_Chr06g0174921, Lalb_Chr16g0391141, Lalb_Chr22g0354311, Lalb_Chr23g0273841, Lalb_Chr15g0076761, Lalb_Chr05g0228501, Lalb_Chr05g0211811, Lalb_Chr23g0265221, Lalb_Chr07g0179951, Lalb_Chr13g0291341, Lalb_Chr19g0137571, Lalb_Chr24g0395871, Lalb_Chr12g0196821, Lalb_Chr14g0370981, Lalb_Chr21g0309371, Lalb_Chr22g0361471, Lalb_Chr04g0252841, Lalb_Chr22g0357111, Lalb_Chr05g0226211, Lalb_Chr05g0221681, Lalb_Chr23g0268521, Lalb_Chr05g0212451, Lalb_Chr11g0071621,
Lalb_Chr21g0309241, Lalb_Chr17g0346411, Lalb_Chr07g0177781, Lalb_Chr15g0079121, Lalb_Chr17g0341031, Lalb_Chr11g0073981, Lalb_Chr02g0148931, Lalb_Chr02g0150271, Lalb_Chr20g0110611, Lalb_Chr13g0302481, Lalb_Chr13g0300731, Lalb_Chr20g0114611, Lalb_Chr23g0272721, Lalb_Chr05g0216901, Lalb_Chr11g0064691, Lalb_Chr00c48g0412791, Lalb_Chr15g0088501, Lalb_Chr03g0042241, Lalb_Chr05g0213441, Lalb_Chr23g0266091, Lalb_Chr18g0048051, Lalb_Chr02g0146401, Lalb_Chr22g0350061, Lalb_Chr20g0108861, Lalb_Chr25g0287241,
Lalb_Chr22g0355771, Lalb_Chr23g0265131, Lalb_Chr16g0377601, Lalb_Chr14g0374921, Lalb_Chr04g0248051, Lalb_Chr20g0119771, Lalb_Chr17g0341261, Lalb_Chr20g0110591, Lalb_Chr04g0262201, Lalb_Chr10g0101661, Lalb_Chr24g0393321, Lalb_Chr11g0063731, Lalb_Chr19g0138961, Lalb_Chr12g0205941, Lalb_Chr24g0402171, Lalb_Chr12g0196611, Lalb_Chr15g0076031, Lalb_Chr10g0092711, Lalb_Chr08g0234241, Lalb_Chr24g0403111, Lalb_Chr22g0357771, Lalb_Chr02g0157191, Lalb_Chr02g0148241, Lalb_Chr05g0219461, Lalb_Chr03g0041081,
Lalb_Chr21g0307991, Lalb_Chr14g0369921, Lalb_Chr06g0171411, Lalb_Chr03g0026011, Lalb_Chr20g0122651, Lalb_Chr20g0112961, Lalb_Chr15g0081891, Lalb_Chr21g0310431, Lalb_Chr12g0200701, Lalb_Chr19g0124251, Lalb_Chr25g0287891, Lalb_Chr01g0018081, Lalb_Chr21g0310691, Lalb_Chr16g0384241, Lalb_Chr24g0396741, Lalb_Chr21g0310841, Lalb_Chr04g0255611, Lalb_Chr22g0352061, Lalb_Chr10g0107271, Lalb_Chr03g0025401, Lalb_Chr24g0397781, Lalb_Chr16g0387861, Lalb_Chr06g0171401, Lalb_Chr07g0184181, Lalb_Chr18g0058111,
Lalb_Chr19g0130801, Lalb_Chr11g0062681, Lalb_Chr19g0134711, Lalb_Chr01g0019031, Lalb_Chr25g0279861

Microfilament network (204):
Lalb_Chr00c06g0404651, Lalb_Chr05g0224861, Lalb_Chr12g0198411, Lalb_Chr22g0357131, Lalb_Chr10g0103811, Lalb_Chr07g0186741, Lalb_Chr12g0207451, Lalb_Chr07g0187751, Lalb_Chr24g0393551, Lalb_Chr21g0306701, Lalb_Chr12g0198311, Lalb_Chr20g0119851, Lalb_Chr20g0116371, Lalb_Chr09g0325211, Lalb_Chr24g0396191, Lalb_Chr20g0113401, Lalb_Chr05g0213661, Lalb_Chr06g0163331, Lalb_Chr08g0245281, Lalb_Chr14g0371991, Lalb_Chr12g0201241, Lalb_Chr19g0134501, Lalb_Chr06g0170391, Lalb_Chr15g0087851, Lalb_Chr17g0336151,
Lalb_Chr11g0072701, Lalb_Chr11g0070501, Lalb_Chr02g0143641, Lalb_Chr20g0110521, Lalb_Chr09g0334731, Lalb_Chr01g0006401, Lalb_Chr12g0205521, Lalb_Chr02g0153061, Lalb_Chr03g0028971, Lalb_Chr09g0331611, Lalb_Chr16g0382551, Lalb_Chr11g0064961, Lalb_Chr12g0203301, Lalb_Chr10g0106091, Lalb_Chr21g0314181, Lalb_Chr20g0119151, Lalb_Chr16g0376421, Lalb_Chr04g0262181, Lalb_Chr24g0394181, Lalb_Chr15g0084061, Lalb_Chr05g0211851, Lalb_Chr18g0044201, Lalb_Chr07g0195821, Lalb_Chr23g0265401, Lalb_Chr11g0068281,
Lalb_Chr21g0313841, Lalb_Chr01g0019451, Lalb_Chr14g0361781, Lalb_Chr06g0160711, Lalb_Chr02g0152891, Lalb_Chr21g0314311, Lalb_Chr15g0090551, Lalb_Chr09g0331621, Lalb_Chr04g0251351, Lalb_Chr15g0080161, Lalb_Chr21g0306371, Lalb_Chr17g0338921, Lalb_Chr10g0094981, Lalb_Chr20g0114161, Lalb_Chr19g0137811, Lalb_Chr16g0389891, Lalb_Chr13g0301391, Lalb_Chr10g0100251, Lalb_Chr16g0388261, Lalb_Chr07g0181021, Lalb_Chr04g0252821, Lalb_Chr05g0229341, Lalb_Chr15g0084071, Lalb_Chr06g0162831, Lalb_Chr11g0074421,
Lalb_Chr12g0205161, Lalb_Chr25g0287131, Lalb_Chr01g0003681, Lalb_Chr13g0301321, Lalb_Chr19g0123891, Lalb_Chr16g0389901, Lalb_Chr07g0180581, Lalb_Chr02g0148981, Lalb_Chr13g0304581, Lalb_Chr12g0204111, Lalb_Chr16g0391871, Lalb_Chr13g0304531, Lalb_Chr20g0123231, Lalb_Chr15g0082841, Lalb_Chr02g0152401, Lalb_Chr11g0072711, Lalb_Chr24g0402101, Lalb_Chr05g0216201, Lalb_Chr06g0167691, Lalb_Chr14g0365631, Lalb_Chr05g0215371, Lalb_Chr11g0066971, Lalb_Chr16g0389221, Lalb_Chr08g0233571, Lalb_Chr25g0283981,
Lalb_Chr13g0295811, Lalb_Chr24g0402011, Lalb_Chr09g0331601, Lalb_Chr05g0223341, Lalb_Chr01g0020161, Lalb_Chr07g0186451, Lalb_Chr05g0216391, Lalb_Chr03g0026651, Lalb_Chr21g0311121, Lalb_Chr20g0108271, Lalb_Chr02g0148171, Lalb_Chr07g0185541, Lalb_Chr24g0397221, Lalb_Chr03g0030391, Lalb_Chr12g0204711, Lalb_Chr01g0017321, Lalb_Chr10g0094881, Lalb_Chr04g0262191, Lalb_Chr20g0110011, Lalb_Chr19g0130811, Lalb_Chr21g0304761, Lalb_Chr08g0235421, Lalb_Chr13g0304551, Lalb_Chr23g0267581, Lalb_Chr14g0366441,
Lalb_Chr16g0384331, Lalb_Chr13g0304521, Lalb_Chr12g0199981, Lalb_Chr15g0085711, Lalb_Chr07g0195501, Lalb_Chr24g0400321, Lalb_Chr13g0304591, Lalb_Chr04g0247151, Lalb_Chr18g0056841, Lalb_Chr17g0342321, Lalb_Chr14g0375091, Lalb_Chr09g0333331, Lalb_Chr01g0020071, Lalb_Chr07g0190841, Lalb_Chr10g0107211, Lalb_Chr09g0321061, Lalb_Chr21g0305631, Lalb_Chr13g0300901, Lalb_Chr09g0323551, Lalb_Chr12g0196991, Lalb_Chr25g0286761, Lalb_Chr16g0388211, Lalb_Chr08g0244241, Lalb_Chr22g0352711, Lalb_Chr05g0223331,
Lalb_Chr16g0380671, Lalb_Chr20g0117251, Lalb_Chr15g0085631, Lalb_Chr19g0139181, Lalb_Chr09g0319941, Lalb_Chr18g0060741, Lalb_Chr18g0061041, Lalb_Chr01g0006221, Lalb_Chr01g0009391, Lalb_Chr02g0142601, Lalb_Chr13g0296441, Lalb_Chr05g0223361, Lalb_Chr14g0371981, Lalb_Chr04g0251731, Lalb_Chr17g0344561, Lalb_Chr15g0079021, Lalb_Chr05g0225921, Lalb_Chr17g0349261, Lalb_Chr08g0240151, Lalb_Chr01g0005491, Lalb_Chr04g0254551, Lalb_Chr06g0161811, Lalb_Chr13g0299571, Lalb_Chr13g0293701, Lalb_Chr04g0257761,
Lalb_Chr10g0096551, Lalb_Chr05g0228521, Lalb_Chr18g0057681, Lalb_Chr10g0091661, Lalb_Chr17g0348731, Lalb_Chr21g0306181, Lalb_Chr13g0300091, Lalb_Chr16g0381621, Lalb_Chr18g0054151, Lalb_Chr08g0236091, Lalb_Chr17g0345641, Lalb_Chr13g0303061, Lalb_Chr15g0077351, Lalb_Chr03g0034591, Lalb_Chr18g0054051, Lalb_Chr15g0088561, Lalb_Chr18g0047481, Lalb_Chr24g0401271, Lalb_Chr14g0371971, Lalb_Chr19g0126131, Lalb_Chr21g0312021, Lalb_Chr05g0230081, Lalb_Chr18g0052501, Lalb_Chr01g0001801, Lalb_Chr06g0162571,
Lalb_Chr08g0246641, Lalb_Chr05g0222971, Lalb_Chr16g0385181, Lalb_Chr09g0325791

Actin and tubulin folding (33):
Lalb_Chr01g0007741, Lalb_Chr01g0021371, Lalb_Chr02g0146291, Lalb_Chr02g0156521, Lalb_Chr02g0158261, Lalb_Chr02g0158271, Lalb_Chr03g0039791, Lalb_Chr03g0043101, Lalb_Chr04g0249751, Lalb_Chr05g0222161, Lalb_Chr06g0163471, Lalb_Chr06g0163921, Lalb_Chr06g0168091, Lalb_Chr06g0174641, Lalb_Chr09g0333501, Lalb_Chr10g0105841, Lalb_Chr10g0107261, Lalb_Chr12g0200831, Lalb_Chr12g0204691, Lalb_Chr13g0295521, Lalb_Chr13g0298551, Lalb_Chr14g0369961, Lalb_Chr14g0370831, Lalb_Chr15g0088631, Lalb_Chr19g0124741,
Lalb_Chr19g0127401, Lalb_Chr19g0132471, Lalb_Chr21g0311011, Lalb_Chr21g0316131, Lalb_Chr21g0316151, Lalb_Chr22g0354271, Lalb_Chr24g0397981, Lalb_Chr24g0398691

Nuclear dynamics (28):
Lalb_Chr01g0007591, Lalb_Chr02g0157061, Lalb_Chr03g0032471, Lalb_Chr03g0033791, Lalb_Chr04g0255011, Lalb_Chr04g0258291, Lalb_Chr04g0259441, Lalb_Chr04g0260311, Lalb_Chr06g0167331, Lalb_Chr06g0173961, Lalb_Chr09g0335511, Lalb_Chr10g0099321, Lalb_Chr11g0064111, Lalb_Chr15g0079931, Lalb_Chr15g0080081, Lalb_Chr16g0376871, Lalb_Chr16g0376881, Lalb_Chr16g0379031, Lalb_Chr17g0336541, Lalb_Chr17g0336741, Lalb_Chr18g0048461, Lalb_Chr18g0048661, Lalb_Chr18g0048671, Lalb_Chr18g0048681, Lalb_Chr21g0310081,
Lalb_Chr21g0317171, Lalb_Chr21g0318111, Lalb_Chr23g0269061

Plastid movement (18):
Lalb_Chr24g0398011, Lalb_Chr24g0393651, Lalb_Chr22g0355141, Lalb_Chr14g0368711, Lalb_Chr10g0091451, Lalb_Chr12g0199991, Lalb_Chr11g0062551, Lalb_Chr05g0221901, Lalb_Chr08g0245331, Lalb_Chr05g0216301, Lalb_Chr08g0232461, Lalb_Chr05g0224001, Lalb_Chr24g0399271, Lalb_Chr02g0151811, Lalb_Chr11g0074371, Lalb_Chr04g0254981, Lalb_Chr04g0257631, Lalb_Chr05g0228501

Membrane-cell wall interface (8):
Lalb_Chr09g0328081, Lalb_Chr05g0213001, Lalb_Chr17g0338191, Lalb_Chr09g0322661, Lalb_Chr16g0384401, Lalb_Chr01g0002721, Lalb_Chr05g0218871, Lalb_Chr03g0025811

Endoplasmic membrane interface (17):
Lalb_Chr16g0386641, Lalb_Chr13g0303881, Lalb_Chr06g0167881, Lalb_Chr06g0163331, Lalb_Chr07g0190231, Lalb_Chr05g0214241, Lalb_Chr03g0039821, Lalb_Chr09g0330141, Lalb_Chr16g0379381, Lalb_Chr07g0177561, Lalb_Chr16g0379631, Lalb_Chr09g0324211, Lalb_Chr02g0148521, Lalb_Chr05g0221291, Lalb_Chr21g0306701, Lalb_Chr18g0047481, Lalb_Chr05g0214511

MapMan bin: Cytoskeleton organisation
Identifier: 20
Child terms with annotated genes: Cytoskeleton organisation > microtubular network (205); Cytoskeleton organisation > microfilament network (204); Cytoskeleton organisation > actin and tubulin folding (33); Cytoskeleton organisation > nuclear dynamics (28); Cytoskeleton organisation > plastid movement (18); Cytoskeleton organisation > cytoskeleton-plasma membrane-cell wall interface (8); Cytoskeleton organisation > endoplasmic reticulum-cytoskeleton-plasma membrane interface (17)
